Organism: Serratia ficaria. Proteins placed by automatic annotation (unreviewed entries).

Sub-pathway: 2-dehydro-3-deoxy-D-gluconate from pectin
Step 4 of 5: 5-dehydro-4-deoxy-D-glucuronate isomerase (EC 5.3.1.17). Genes: kduI (SAMEA4384070_02182, A0A240C089)
  5-dehydro-4-deoxy-D-glucuronate = 3-deoxy-D-glycero-2,5-hexodiulosonate [RHEA:23896]

Pathway: pectin degradation (glycan metabolism) in Serratia ficaria.
